Target: Trim72
Organism: Rattus norvegicus (translated from human by orthology)
Evidence: text mining, prediction, high-throughput screens or automatic expansion of pathway diagrams; not curated as such by hand
Identifier: A0JPQ4
Protein name: Tripartite motif-containing protein 72

Text-mined or predicted regulation:
- Myod1 induces transcription of Trim72 [ExTRI, GEREDB; PMID 20139895, 20399744]
- Mef2a induces transcription of Trim72 [ExTRI; PMID 20399744]
- Myog induces transcription of Trim72 [ExTRI; PMID 20399744]
- Transcription factors without a cited paper, each regulates transcription of Trim72: A0A8I5ZMQ8, Ep300 [ENCODE-distal]; Egr1, Mitf, Tfap2c [PAZAR, DoRothEA confidence D]